Organism: Megasphaera micronuciformis F0359. Proteins placed by automatic annotation (unreviewed entries).

Sub-pathway: 2-amino-4-hydroxy-6-hydroxymethyl-7,8-dihydropteridine diphosphate from 7,8-dihydroneopterin triphosphate
Step 3 of 4: dihydroneopterin aldolase (EC 4.1.2.25). Genes: folB (HMPREF9429_01188, E2ZC18)
  7,8-dihydroneopterin = 6-hydroxymethyl-7,8-dihydropterin + glycolaldehyde [RHEA:10540]
Step 4 of 4: 2-amino-4-hydroxy-6-hydroxymethyldihydropteridine diphosphokinase (EC 2.7.6.3). Genes: folK (HMPREF9429_01189, E2ZC19)
  6-hydroxymethyl-7,8-dihydropterin + ATP = (7,8-dihydropterin-6-yl)methyl diphosphate + AMP + H(+) [RHEA:11412]

Sub-pathway: 7,8-dihydrofolate from 2-amino-4-hydroxy-6-hydroxymethyl-7,8-dihydropteridine diphosphate and 4-aminobenzoate
Step 1 of 2: dihydropteroate synthase (EC 2.5.1.15). Genes: folP (HMPREF9429_01187, E2ZC17)
  (7,8-dihydropterin-6-yl)methyl diphosphate + 4-aminobenzoate = 7,8-dihydropteroate + diphosphate [RHEA:19949]

Sub-pathway: 5,6,7,8-tetrahydrofolate from 7,8-dihydrofolate
Step 1 of 1: dihydrofolate reductase (EC 1.5.1.3). Genes: folA (HMPREF9429_00232, E2Z9X6)
  (6S)-5,6,7,8-tetrahydrofolate + NADP(+) = 7,8-dihydrofolate + NADPH + H(+) [RHEA:15009]

Pathway: tetrahydrofolate biosynthesis (cofactor biosynthesis) in Megasphaera micronuciformis F0359.
